ZMYM6
Organism: Homo sapiens
Evidence: text mining, prediction, high-throughput screens or automatic expansion of pathway diagrams; not curated as such by hand
Identifier: O95789
Protein name: Zinc finger MYM-type protein 6

Text-mined or predicted regulation:
Transcription factors without a cited paper, each regulates transcription of ZMYM6: CEBPA, E2F1, EGR1, ETS1, HNF4A, PRDM14, RUNX1, SPI1, STAT1, TFAP2C [PAZAR, DoRothEA confidence D]